One subsystem of AGORA2 Lysinibacillus fusiformis ZC1, a genome-scale metabolic model of Lysinibacillus fusiformis ZC1, version 2.01: 199 reactions and 67 genes (part 2 of 2).
Reactions are grouped by the subsystem they have in other AGORA2 strains.

103. isotetradecanoyl-Phosphatidylglycerophosphate phosphohydrolase, EC 3.1.3.27
   H2O + Phosphatidylglycerophosphate (12-methyltridecanoyl, iso-C14) -> Phosphatidylglycerol (12-methyltridecanoyl, iso-C14) + phosphate  (cytoplasm)
   Genes: WP_004230976.1

104. isotetradecanoyl-CDPdiacylglycerol-serine O-phosphatidyltransferase, EC 2.7.8.8
   CDP-1,2-diisotetradecanoylglycerol (12-methyl-tridecanoyl, iso-C14) + L-serine -> CMP + H+ + Phosphatidylserine (12-methyl-tridecanoyl, iso-C14)  (cytoplasm)
   Genes: WP_048392670.1 or BFZC1_RS06485

105. isotetradecanoyl-phosphatidylserine decarboxylase, EC 4.1.1.65
   H+ + Phosphatidylserine (12-methyl-tridecanoyl, iso-C14) -> CO2 + Phosphatidylethanolamine (12-methyl-tridecanoyl, iso-C14)  (cytoplasm)
   Genes: BFZC1_RS06490 or WP_004226871.1

106. isopentadecanoyl-glycerol-3-phosphate O-acyltransferase, EC 2.3.1.15
   Glycerol 3-phosphate + H+ + fa3coa,Iso-C15:0 CoA Isopentadecanoyl-CoA -> 1-isopentadecanoyl-sn-glycerol 3-phosphate (13-methyl-tetradecanoyl, iso-C15) + CoA  (cytoplasm)
   Genes: WP_009371708.1 or (BFZC1_RS11575 and (BFZC1_RS12505 or BFZC1_RS08630 or BFZC1_RS20075))

107. isopentadecanoyl-1-acylglycerol-3-phosphate O-acyltransferase, EC 2.3.1.51
   1-isopentadecanoyl-sn-glycerol 3-phosphate (13-methyl-tetradecanoyl, iso-C15) + fa3coa,Iso-C15:0 CoA Isopentadecanoyl-CoA -> CoA + H+ + 1,2-diisopentadecanoyl-sn-glycerol 3-phosphate (13-methyl-tetradecanoyl, iso-C15)  (cytoplasm)
   Genes: WP_004231896.1 or BFZC1_RS18430

108. isopentadecanoyl-phosphatidate cytidylyltransferase, EC 2.7.7.41
   CTP + H+ + 1,2-diisopentadecanoyl-sn-glycerol 3-phosphate (13-methyl-tetradecanoyl, iso-C15) -> CDP-1,2-diisopentadecanoylglycerol (13-methyl-tetradecanoyl, iso-C15) + Diphosphate  (cytoplasm)
   Genes: WP_004269257.1 or BFZC1_RS01820

109. isopentadecanoyl-CDPdiacylglycerolsn-glycerol-3-phosphate 3-phosphatidyltransferase, EC 2.7.8.5
   CDP-1,2-diisopentadecanoylglycerol (13-methyl-tetradecanoyl, iso-C15) + Glycerol 3-phosphate -> CMP + H+ + Phosphatidylglycerophosphate (13-methyltetradecanoyl, iso-C15)  (cytoplasm)
   Genes: BFZC1_RS01615 or WP_004224936.1

110. isopentadecanoyl-Phosphatidylglycerophosphate phosphohydrolase, EC 3.1.3.27
   H2O + Phosphatidylglycerophosphate (13-methyltetradecanoyl, iso-C15) -> Phosphatidylglycerol (13-methyltetradecanoyl, iso-C15) + phosphate  (cytoplasm)
   Genes: WP_004230976.1

111. isopentadecanoyl-CDPdiacylglycerol-serine O-phosphatidyltransferase, EC 2.7.8.8
   CDP-1,2-diisopentadecanoylglycerol (13-methyl-tetradecanoyl, iso-C15) + L-serine -> CMP + H+ + Phosphatidylserine (13-methyl-tetradecanoyl, iso-C15)  (cytoplasm)
   Genes: BFZC1_RS06485 or WP_048392670.1

112. isopentadecanoyl-phosphatidylserine decarboxylase, EC 4.1.1.65
   H+ + Phosphatidylserine (13-methyl-tetradecanoyl, iso-C15) -> CO2 + Phosphatidylethanolamine (13-methyl-tetradecanoyl, iso-C15)  (cytoplasm)
   Genes: WP_004226871.1 or BFZC1_RS06490

113. isohexadecanoyl-glycerol-3-phosphate O-acyltransferase, EC 2.3.1.15
   Glycerol 3-phosphate + H+ + fa6coa,Iso-C16:0 CoA Isohexadecanoyl-CoA -> 1-isohexadecanoyl-sn-glycerol 3-phosphate (14-methyl-pentadecanoyl, iso-C16) + CoA  (cytoplasm)
   Genes: WP_009371708.1 or (BFZC1_RS11575 and (BFZC1_RS08630 or BFZC1_RS20075 or BFZC1_RS12505))

114. isohexadecanoyl-1-acylglycerol-3-phosphate O-acyltransferase, EC 2.3.1.51
   1-isohexadecanoyl-sn-glycerol 3-phosphate (14-methyl-pentadecanoyl, iso-C16) + fa6coa,Iso-C16:0 CoA Isohexadecanoyl-CoA -> CoA + H+ + 1,2-diisohexadecanoyl-sn-glycerol 3-phosphate (14-methyl-pentadecanoyl, iso-C16)  (cytoplasm)
   Genes: WP_004231896.1 or BFZC1_RS18430

115. isohexadecanoyl-phosphatidate cytidylyltransferase, EC 2.7.7.41
   CTP + H+ + 1,2-diisohexadecanoyl-sn-glycerol 3-phosphate (14-methyl-pentadecanoyl, iso-C16) -> CDP-1,2-diisohexadecanoylglycerol (14-methyl-pentadecanoyl, iso-C16) + Diphosphate  (cytoplasm)
   Genes: WP_004269257.1 or BFZC1_RS01820

116. isohexadecanoyl-CDPdiacylglycerolsn-glycerol-3-phosphate 3-phosphatidyltransferase, EC 2.7.8.5
   CDP-1,2-diisohexadecanoylglycerol (14-methyl-pentadecanoyl, iso-C16) + Glycerol 3-phosphate -> CMP + H+ + Phosphatidylglycerophosphate (14-methylpentadecanoyl, iso-C16)  (cytoplasm)
   Genes: WP_004224936.1 or BFZC1_RS01615

117. isohexadecanoyl-Phosphatidylglycerophosphate phosphohydrolase, EC 3.1.3.27
   H2O + Phosphatidylglycerophosphate (14-methylpentadecanoyl, iso-C16) -> Phosphatidylglycerol (14-methylpentadecanoyl, iso-C16) + phosphate  (cytoplasm)
   Genes: WP_004230976.1

118. isohexadecanoyl-CDPdiacylglycerol-serine O-phosphatidyltransferase, EC 2.7.8.8
   CDP-1,2-diisohexadecanoylglycerol (14-methyl-pentadecanoyl, iso-C16) + L-serine -> CMP + H+ + Phosphatidylserine (14-methyl-pentadecanoyl, iso-C16)  (cytoplasm)
   Genes: WP_048392670.1 or BFZC1_RS06485

119. isohexadecanoyl-phosphatidylserine decarboxylase, EC 4.1.1.65
   H+ + Phosphatidylserine (14-methyl-pentadecanoyl, iso-C16) -> CO2 + Phosphatidylethanolamine (14-methyl-pentadecanoyl, iso-C16)  (cytoplasm)
   Genes: WP_004226871.1 or BFZC1_RS06490

120. isoheptadecanoyl-glycerol-3-phosphate O-acyltransferase, EC 2.3.1.15
   Glycerol 3-phosphate + fa11coa, Iso-C17:0 CoA Isoheptadecanoyl-CoA -> 1-isoheptadecanoyl-sn-glycerol 3-phosphate (15-methyl-hexadecanoyl, iso-C17) + CoA  (cytoplasm)
   Genes: WP_009371708.1 or ((BFZC1_RS08630 or BFZC1_RS20075 or BFZC1_RS12505) and BFZC1_RS11575)

121. isoheptadecanoyl-1-acylglycerol-3-phosphate O-acyltransferase, EC 2.3.1.51
   1-isoheptadecanoyl-sn-glycerol 3-phosphate (15-methyl-hexadecanoyl, iso-C17) + fa11coa, Iso-C17:0 CoA Isoheptadecanoyl-CoA -> CoA + 1,2-diisoheptadecanoyl-sn-glycerol 3-phosphate (15-methyl-hexadecanoyl, iso-C17)  (cytoplasm)
   Genes: WP_004231896.1 or BFZC1_RS18430

122. isoheptadecanoyl-phosphatidate cytidylyltransferase, EC 2.7.7.41
   CTP + H+ + 1,2-diisoheptadecanoyl-sn-glycerol 3-phosphate (15-methyl-hexadecanoyl, iso-C17) -> CDP-1,2-diisoheptadecanoylglycerol (15-methyl-hexadecanoyl, iso-C17) + Diphosphate  (cytoplasm)
   Genes: BFZC1_RS01820 or WP_004269257.1

123. isoheptadecanoyl-CDPdiacylglycerolsn-glycerol-3-phosphate 3-phosphatidyltransferase, EC 2.7.8.5
   CDP-1,2-diisoheptadecanoylglycerol (15-methyl-hexadecanoyl, iso-C17) + Glycerol 3-phosphate -> CMP + H+ + Phosphatidylglycerophosphate (15-methyl-hexadecanoyl, iso-C17)  (cytoplasm)
   Genes: WP_004224936.1 or BFZC1_RS01615

124. isoheptadecanoyl-Phosphatidylglycerophosphate phosphohydrolase, EC 3.1.3.27
   H2O + Phosphatidylglycerophosphate (15-methyl-hexadecanoyl, iso-C17) -> Phosphatidylglycerol (15-methyl-hexadecanoyl, iso-C17) + phosphate  (cytoplasm)
   Genes: WP_004230976.1

125. isoheptadecanoyl-CDPdiacylglycerol-serine O-phosphatidyltransferase, EC 2.7.8.8
   CDP-1,2-diisoheptadecanoylglycerol (15-methyl-hexadecanoyl, iso-C17) + L-serine -> CMP + H+ + Phosphatidylserine (15-methyl-hexadecanoyl, iso-C17)  (cytoplasm)
   Genes: BFZC1_RS06485 or WP_048392670.1

126. isoheptadecanoyl-phosphatidylserine decarboxylase, EC 4.1.1.65
   H+ + Phosphatidylserine (15-methyl-hexadecanoyl, iso-C17) -> CO2 + Phosphatidylethanolamine (15-methyl-hexadecanoyl, iso-C17)  (cytoplasm)
   Genes: BFZC1_RS06490 or WP_004226871.1

127. isoheptadecanoyl-phosphatidic acid phosphatase, EC 3.1.3.4
   H2O + 1,2-diisoheptadecanoyl-sn-glycerol 3-phosphate (15-methyl-hexadecanoyl, iso-C17) -> 1,2-Diisoheptadecanoyl-sn-glycerol + phosphate  (cytoplasm)

128. isoheptadecanoyl-Diacylglycerol kinase, EC 2.7.1.107
   1,2-Diisoheptadecanoyl-sn-glycerol + ATP -> ADP + H+ + 1,2-diisoheptadecanoyl-sn-glycerol 3-phosphate (15-methyl-hexadecanoyl, iso-C17)  (cytoplasm)
   Genes: BFZC1_RS06885 or WP_004225176.1 or WP_004225701.1

129. glycerol-3-phosphate cytidylyltransferase, EC 2.7.7.39
   CTP + Glycerol 3-phosphate + H+ -> CDPglycerol + Diphosphate  (cytoplasm)

130. Glycerol-3-Phosphate Dehydrogenase (NAD), EC 1.1.1.94
   Glycerol 3-phosphate + NAD+ <-> Dihydroxyacetone phosphate + H+ + NADH  (cytoplasm)
   Genes: BFZC1_RS20125 or BFZC1_RS20125

131. Alkaline Phosphatase, EC 3.1.3.1
   Dihydroxyacetone phosphate + H2O -> glycerone + phosphate  (cytoplasm)
   Genes: WP_004231661.1 or BFZC1_RS08975 or WP_004228097.1 or WP_004232395.1

132. Acyl-CoA:glycerone-phosphate O-acyltransferase
   Acyl coenzyme A + Dihydroxyacetone phosphate <-> 1-acylglycerone 3-phosphate(2-) + CoA + H+  (cytoplasm)
   Genes: BFZC1_RS08600 or WP_004227915.1

133. glycerol-3-phosphate dehydrogenase (NADP), EC 1.1.1.94
   Glycerol 3-phosphate + NADP+ -> Dihydroxyacetone phosphate + H+ + NADPH  (cytoplasm)
   Genes: BFZC1_RS20125 or BFZC1_RS20125

134. glycerol-3-phosphate dehydrogenase (ubiquinone-8), EC 1.1.99.5
   Glycerol 3-phosphate + Ubiquinone-8 -> Dihydroxyacetone phosphate + Ubiquinol-8  (cytoplasm)
   Genes: WP_004225832.1 or WP_004232602.1

135. glycerol-3-phosphate dehydrogenase (menaquinone-8), EC 1.1.99.5
   Glycerol 3-phosphate + Menaquinone 8 -> Dihydroxyacetone phosphate + Menaquinol 8  (cytoplasm)
   Genes: BFZC1_RS04440

136. glycerol-3-phosphate dehydrogenase (demethylmenaquinone-8), EC 1.1.99.5
   2-Demethylmenaquinone 8 + Glycerol 3-phosphate -> 2-Demethylmenaquinol 8 + Dihydroxyacetone phosphate  (cytoplasm)
   Genes: BFZC1_RS04440

137. glycerol 3 phosphate dehydrogenase FAD irreversible
   FAD + Glycerol 3-phosphate -> Dihydroxyacetone phosphate + FADH2  (cytoplasm)
   Genes: BFZC1_RS04440 or WP_004225832.1 or WP_004232602.1

138. Glycerophosphodiester glycerophosphohydrolase
   Glycerophosphodiester + H2O <-> Glycerol 3-phosphate + H+ + alcohol  (cytoplasm)
   Genes: WP_004231184.1

139. Phosphatidylserine syntase (n-C14:0), EC 2.7.8.8
   CDP-1,2-ditetradecanoylglycerol + L-serine -> CMP + H+ + phosphatidylserine (ditetradecanoyl, n-C14:0)  (cytoplasm)
   Genes: BFZC1_RS06485 or WP_048392670.1

140. Phosphatidylserine decarboxylase (n-C14:0), EC 4.1.1.65
   H+ + phosphatidylserine (ditetradecanoyl, n-C14:0) -> CO2 + phosphatidylethanolamine (ditetradecanoyl, n-C14:0)  (cytoplasm)
   Genes: BFZC1_RS06490 or WP_004226871.1

141. N-Acyl-L-amino-acid amidohydrolase
   N-Acyl-L-amino acid + H2O <-> R total + H+ + L-2-Amino acid  (cytoplasm)
   Genes: WP_004225960.1

142. 6-carboxyhexanoate-CoA ligase, EC 6.2.1.14
   ATP + CoA + Pimelate -> AMP + Pimeloyl-CoA + Diphosphate  (cytoplasm)

143. CTP:D-fructose-6-phosphate 1-phosphotransferase
   CTP + D-Fructose 6-phosphate <-> CDP + D-Fructose 1,6-bisphosphate + H+  (cytoplasm)
   Genes: WP_004233969.1 or BFZC1_RS22820

144. diacylglycerol kinase (n-C12:0), EC 2.7.1.107
   1,2-Diacyl-sn-glycerol (didodecanoyl, n-C12:0) + ATP -> ADP + H+ + 1,2-didodecanoyl-sn-glycerol 3-phosphate  (cytoplasm)
   Genes: WP_004225176.1 or WP_004225701.1 or BFZC1_RS06885

145. diacylglycerol kinase (n-C14:0), EC 2.7.1.107
   1,2-Diacyl-sn-glycerol (ditetradecanoyl, n-C14:0) + ATP -> ADP + H+ + 1,2-ditetradecanoyl-sn-glycerol 3-phosphate  (cytoplasm)
   Genes: WP_004225176.1 or WP_004225701.1 or BFZC1_RS06885

146. diacylglycerol kinase (n-C14:1), EC 2.7.1.107
   1,2-Diacyl-sn-glycerol (ditetradec-7-enoyl, n-C14:1) + ATP -> ADP + H+ + 1,2-ditetradec-7-enoyl-sn-glycerol 3-phosphate  (cytoplasm)
   Genes: BFZC1_RS06885 or WP_004225176.1 or WP_004225701.1

147. diacylglycerol kinase (n-C16:0), EC 2.7.1.107
   1,2-Diacyl-sn-glycerol (dihexadecanoyl, n-C16:0) + ATP -> ADP + H+ + 1,2-dihexadecanoyl-sn-glycerol 3-phosphate  (cytoplasm)
   Genes: WP_004225176.1 or WP_004225701.1 or BFZC1_RS06885

148. diacylglycerol kinase (n-C16:1), EC 2.7.1.107
   1,2-Diacyl-sn-glycerol (dihexadec-9-enoyl, n-C16:1) + ATP -> ADP + H+ + 1,2-dihexadec-9-enoyl-sn-glycerol 3-phosphate  (cytoplasm)
   Genes: BFZC1_RS06885 or WP_004225176.1 or WP_004225701.1

149. diacylglycerol kinase (n-C18:0), EC 2.7.1.107
   1,2-Diacyl-sn-glycerol (dioctadecanoyl, n-C18:0) + ATP -> ADP + H+ + 1,2-dioctadecanoyl-sn-glycerol 3-phosphate  (cytoplasm)
   Genes: BFZC1_RS06885 or WP_004225176.1 or WP_004225701.1

150. diacylglycerol kinase (n-C18:1), EC 2.7.1.107
   1,2-Diacyl-sn-glycerol (dioctadec-11-enoyl, n-C18:1) + ATP -> ADP + H+ + 1,2-dioctadec-11-enoyl-sn-glycerol 3-phosphate  (cytoplasm)
   Genes: WP_004225176.1 or WP_004225701.1 or BFZC1_RS06885

151. Ethanolamine-Phosphate Cytidylyltransferase, EC 2.7.7.14
   (2-Aminoethyl)phosphonate + CTP + H+ -> CMP-2-aminoethylphosphonate + Diphosphate  (cytoplasm)
   Genes: BFZC1_RS06515 or BFZC1_RS22410

152. Glycerol 1,2-cyclic phosphate 2-glycerophosphohydrolase
   Glycerol 1,2-cyclic phosphate + H2O <-> DL-Glyceryl 1-phosphate  (cytoplasm)
   Genes: WP_004231184.1

153. Glycerophosphodiester Phosphodiesterase (Glycerophosphocholine), EC 3.1.4.2, 3.1.4.46
   sn-Glycero-3-phosphocholine + H2O -> Choline + Glycerol 3-phosphate + H+  (cytoplasm)
   Genes: BFZC1_RS16350 or WP_004224804.1 or WP_004229025.1 or WP_004229662.1 or BFZC1_RS01340 or BFZC1_RS12370 or BFZC1_RS10955 or WP_004231184.1

154. Choline dehydrogenase (NADP)
   Choline + NADP+ <-> betaine aldehyde + H+ + NADPH  (cytoplasm)
   Genes: BFZC1_RS10915 or WP_004224634.1 or BFZC1_RS05085 or BFZC1_RS08340 or BFZC1_RS16960 or WP_004226990.1 or WP_004226138.1 or WP_004231442.1 or BFZC1_RS00865

155. anteisopentadecanoyl-Diacylglycerol kinase, EC 2.7.1.107
   1,2-Dianteisopentadecanoyl-sn-glycerol + ATP -> ADP + H+ + 1,2-dianteisopentadecanoyl-sn-glycerol 3-phosphate (12-methyl-tetradecanoyl, anteiso-C15)  (cytoplasm)
   Genes: WP_004225701.1 or WP_004225176.1 or BFZC1_RS06885

156. isohexadecanoyl-Diacylglycerol kinase, EC 2.7.1.107
   1,2-Diisohexadecanoyl-sn-glycerol + ATP -> ADP + H+ + 1,2-diisohexadecanoyl-sn-glycerol 3-phosphate (14-methyl-pentadecanoyl, iso-C16)  (cytoplasm)
   Genes: WP_004225176.1 or WP_004225701.1 or BFZC1_RS06885

157. isopentadecanoyl-Diacylglycerol kinase, EC 2.7.1.107
   1,2-Diisopentadecanoyl-sn-glycerol + ATP -> ADP + H+ + 1,2-diisopentadecanoyl-sn-glycerol 3-phosphate (13-methyl-tetradecanoyl, iso-C15)  (cytoplasm)
   Genes: WP_004225701.1 or WP_004225176.1 or BFZC1_RS06885

158. isotetradecanoyl-Diacylglycerol kinase, EC 2.7.1.107
   1,2-Diisotetradecanoyl-sn-glycerol + ATP -> ADP + H+ + 1,2-diisotetradecanoyl-sn-glycerol 3-phosphate (12-methyl-tridecanoyl, iso-C14)  (cytoplasm)
   Genes: BFZC1_RS06885 or WP_004225176.1 or WP_004225701.1

159. Lysolecithin 2,3-acylmutase
   2-Acyl-Sn-Glycero-3-Phosphocholine <-> lysophosphatidylcholine  (cytoplasm)
   Genes: BFZC1_RS02925 or WP_004225394.1

160. Lysophospholipase L1 (2-acylglycerophosphoethanolamine, n-C12:0), EC 3.1.1.5
   1-Acyl-sn-glycero-3-phosphoethanolamine (n-C12:0) + H2O -> laurate + sn-Glycero-3-phosphoethanolamine + H+  (cytoplasm)
   Genes: BFZC1_RS04735 or WP_004230218.1 or WP_004225984.1 or BFZC1_RS04435

161. Glycerophosphodiester phosphodiesterase (Glycerophosphoethanolamine), EC 3.1.4.46
   sn-Glycero-3-phosphoethanolamine + H2O -> Ethanolamine + Glycerol 3-phosphate + H+  (cytoplasm)
   Genes: BFZC1_RS10955 or BFZC1_RS12370 or BFZC1_RS01340 or WP_004229662.1 or WP_004224804.1 or WP_004229025.1 or BFZC1_RS16350 or WP_004231184.1

162. Lysophospholipase L1 (2-acylglycerophosphoethanolamine, n-C14:0), EC 3.1.1.5
   1-Acyl-sn-glycero-3-phosphoethanolamine (n-C14:0) + H2O -> sn-Glycero-3-phosphoethanolamine + H+ + tetradecanoate (n-C14:0)  (cytoplasm)
   Genes: WP_004230218.1 or WP_004225984.1 or BFZC1_RS04435 or BFZC1_RS04735

163. Lysophospholipase L1 (2-acylglycerophosphoethanolamine, n-C14:1), EC 3.1.1.5
   1-Acyl-sn-glycero-3-phosphoethanolamine (n-C14:1) + H2O -> sn-Glycero-3-phosphoethanolamine + H+ + tetradecenoate (n-C14:1)  (cytoplasm)
   Genes: BFZC1_RS04435 or WP_004230218.1 or WP_004225984.1 or BFZC1_RS04735

164. Lysophospholipase L1 (2-acylglycerophosphoethanolamine, n-C16:0), EC 3.1.1.5
   1-Acyl-sn-glycero-3-phosphoethanolamine (n-C16:0) + H2O -> sn-Glycero-3-phosphoethanolamine + H+ + Hexadecanoate (n-C16:0)  (cytoplasm)
   Genes: WP_004230218.1 or WP_004225984.1 or BFZC1_RS04435 or BFZC1_RS04735

165. Lysophospholipase L1 (2-acylglycerophosphoethanolamine, n-C16:1), EC 3.1.1.5
   1-Acyl-sn-glycero-3-phosphoethanolamine (n-C16:1) + H2O -> sn-Glycero-3-phosphoethanolamine + H+ + Hexadecenoate (n-C16:1)  (cytoplasm)
   Genes: WP_004225984.1 or WP_004230218.1 or BFZC1_RS04435 or BFZC1_RS04735

166. Lysophospholipase L1 (2-acylglycerophosphoethanolamine, n-C18:0), EC 3.1.1.5
   1-Acyl-sn-glycero-3-phosphoethanolamine (n-C18:0) + H2O -> sn-Glycero-3-phosphoethanolamine + H+ + octadecanoate (n-C18:0)  (cytoplasm)
   Genes: BFZC1_RS04735 or BFZC1_RS04435 or WP_004225984.1 or WP_004230218.1

167. Lysophospholipase L1 (2-acylglycerophosphoethanolamine, n-C18:1), EC 3.1.1.5
   1-Acyl-sn-glycero-3-phosphoethanolamine (n-C18:1) + H2O -> sn-Glycero-3-phosphoethanolamine + H+ + octadecenoate (n-C18:1)  (cytoplasm)
   Genes: WP_004225984.1 or WP_004230218.1 or BFZC1_RS04435 or BFZC1_RS04735

168. Lysophospholipase L1 (2-acylglycerophosphoglycerol, n-C12:0), EC 3.1.1.5
   1-Acyl-sn-glycero-3-phosphoglycerol (n-C12:0) + H2O -> laurate + Glycerophosphoglycerol + H+  (cytoplasm)
   Genes: WP_004230218.1 or WP_004225984.1 or BFZC1_RS04435 or BFZC1_RS04735

169. Glycerophosphodiester phosphodiesterase (Glycerophosphoglycerol), EC 3.1.4.46
   Glycerophosphoglycerol + H2O -> Glycerol 3-phosphate + Glycerol + H+  (cytoplasm)
   Genes: BFZC1_RS01340 or BFZC1_RS16350 or WP_004224804.1 or WP_004229025.1 or WP_004229662.1 or BFZC1_RS12370 or BFZC1_RS10955

170. Lysophospholipase L1 (2-acylglycerophosphoglycerol, n-C14:0), EC 3.1.1.5
   1-Acyl-sn-glycero-3-phosphoglycerol (n-C14:0) + H2O -> Glycerophosphoglycerol + H+ + tetradecanoate (n-C14:0)  (cytoplasm)
   Genes: BFZC1_RS04735 or BFZC1_RS04435 or WP_004225984.1 or WP_004230218.1

171. Lysophospholipase L1 (2-acylglycerophosphoglycerol, n-C14:1), EC 3.1.1.5
   1-Acyl-sn-glycero-3-phosphoglycerol (n-C14:1) + H2O -> Glycerophosphoglycerol + H+ + tetradecenoate (n-C14:1)  (cytoplasm)
   Genes: WP_004225984.1 or WP_004230218.1 or BFZC1_RS04435 or BFZC1_RS04735

172. Lysophospholipase L1 (2-acylglycerophosphoglycerol, n-C16:0), EC 3.1.1.5
   1-Acyl-sn-glycero-3-phosphoglycerol (n-C16:0) + H2O -> Glycerophosphoglycerol + H+ + Hexadecanoate (n-C16:0)  (cytoplasm)
   Genes: BFZC1_RS04435 or WP_004225984.1 or WP_004230218.1 or BFZC1_RS04735

173. Lysophospholipase L1 (2-acylglycerophosphoglycerol, n-C16:1), EC 3.1.1.5
   1-Acyl-sn-glycero-3-phosphoglycerol (n-C16:1) + H2O -> Glycerophosphoglycerol + H+ + Hexadecenoate (n-C16:1)  (cytoplasm)
   Genes: BFZC1_RS04735 or BFZC1_RS04435 or WP_004225984.1 or WP_004230218.1

174. Lysophospholipase L1 (2-acylglycerophosphoglycerol, n-C18:0), EC 3.1.1.5
   1-Acyl-sn-glycero-3-phosphoglycerol (n-C18:0) + H2O -> Glycerophosphoglycerol + H+ + octadecanoate (n-C18:0)  (cytoplasm)
   Genes: BFZC1_RS04435 or WP_004225984.1 or WP_004230218.1 or BFZC1_RS04735

175. Lysophospholipase L1 (2-acylglycerophosphoglycerol, n-C18:1), EC 3.1.1.5
   1-Acyl-sn-glycero-3-phosphoglycerol (n-C18:1) + H2O -> Glycerophosphoglycerol + H+ + octadecenoate (n-C18:1)  (cytoplasm)
   Genes: BFZC1_RS04735 or WP_004225984.1 or WP_004230218.1 or BFZC1_RS04435

176. Lysophospholipase L2 (2-acylglycerophosphotidate, n-C12:0), EC 3.1.1.5
   2-dodecanoyl-sn-glycerol 3-phosphate + H2O -> laurate + Glycerol 3-phosphate + 2 H+  (cytoplasm)
   Genes: BFZC1_RS04735 or WP_004225984.1 or WP_004230218.1 or BFZC1_RS04435

177. Lysophospholipase L2 (2-acylglycerophosphotidate, n-C14:0), EC 3.1.1.5
   2-tetradecanoyl-sn-glycerol 3-phosphate + H2O -> Glycerol 3-phosphate + 2 H+ + tetradecanoate (n-C14:0)  (cytoplasm)
   Genes: WP_004230218.1 or WP_004225984.1 or BFZC1_RS04435 or BFZC1_RS04735

178. Lysophospholipase L2 (2-acylglycerophosphotidate, n-C14:1), EC 3.1.1.5
   2-tetradec-7-enoyl-sn-glycerol 3-phosphate + H2O -> Glycerol 3-phosphate + 2 H+ + tetradecenoate (n-C14:1)  (cytoplasm)
   Genes: BFZC1_RS04735 or WP_004225984.1 or WP_004230218.1 or BFZC1_RS04435

179. Lysophospholipase L2 (2-acylglycerophosphotidate, n-C16:0), EC 3.1.1.5
   2-hexadecanoyl-sn-glycerol 3-phosphate + H2O -> Glycerol 3-phosphate + 2 H+ + Hexadecanoate (n-C16:0)  (cytoplasm)
   Genes: WP_004230218.1 or WP_004225984.1 or BFZC1_RS04435 or BFZC1_RS04735

180. Lysophospholipase L2 (2-acylglycerophosphotidate, n-C16:1), EC 3.1.1.5
   2-hexadec-9-enoyl-sn-glycerol 3-phosphate + H2O -> Glycerol 3-phosphate + 2 H+ + Hexadecenoate (n-C16:1)  (cytoplasm)
   Genes: BFZC1_RS04435 or WP_004230218.1 or WP_004225984.1 or BFZC1_RS04735

181. Lysophospholipase L2 (2-acylglycerophosphotidate, n-C18:0), EC 3.1.1.5
   2-octadecanoyl-sn-glycerol 3-phosphate + H2O -> Glycerol 3-phosphate + 2 H+ + octadecanoate (n-C18:0)  (cytoplasm)
   Genes: BFZC1_RS04735 or BFZC1_RS04435 or WP_004230218.1 or WP_004225984.1

182. Lysophospholipase L2 (2-acylglycerophosphotidate, n-C18:1), EC 3.1.1.5
   2-octadec-11-enoyl-sn-glycerol 3-phosphate + H2O -> Glycerol 3-phosphate + 2 H+ + octadecenoate (n-C18:1)  (cytoplasm)
   Genes: BFZC1_RS04735 or WP_004230218.1 or WP_004225984.1 or BFZC1_RS04435

183. Lysophospholipase L2 (2-acylglycerophosphoethanolamine, n-C12:0), EC 3.1.1.5
   2-Acyl-sn-glycero-3-phosphoethanolamine (n-C12:0) + H2O -> laurate + sn-Glycero-3-phosphoethanolamine + H+  (cytoplasm)
   Genes: WP_004225984.1 or WP_004230218.1 or BFZC1_RS04435 or BFZC1_RS04735

184. Lysophospholipase L2 (2-acylglycerophosphoethanolamine, n-C14:0), EC 3.1.1.5
   2-Acyl-sn-glycero-3-phosphoethanolamine (n-C14:0) + H2O -> sn-Glycero-3-phosphoethanolamine + H+ + tetradecanoate (n-C14:0)  (cytoplasm)
   Genes: WP_004225984.1 or WP_004230218.1 or BFZC1_RS04435 or BFZC1_RS04735

185. Lysophospholipase L2 (2-acylglycerophosphoethanolamine, n-C14:1), EC 3.1.1.5
   2-Acyl-sn-glycero-3-phosphoethanolamine (n-C14:1) + H2O -> sn-Glycero-3-phosphoethanolamine + H+ + tetradecenoate (n-C14:1)  (cytoplasm)
   Genes: WP_004225984.1 or WP_004230218.1 or BFZC1_RS04435 or BFZC1_RS04735

186. Lysophospholipase L2 (2-acylglycerophosphoethanolamine, n-C16:0), EC 3.1.1.5
   2-Acyl-sn-glycero-3-phosphoethanolamine (n-C16:0) + H2O -> sn-Glycero-3-phosphoethanolamine + H+ + Hexadecanoate (n-C16:0)  (cytoplasm)
   Genes: BFZC1_RS04735 or BFZC1_RS04435 or WP_004225984.1 or WP_004230218.1

187. Lysophospholipase L2 (2-acylglycerophosphoethanolamine, n-C16:1), EC 3.1.1.5
   2-Acyl-sn-glycero-3-phosphoethanolamine (n-C16:1) + H2O -> sn-Glycero-3-phosphoethanolamine + H+ + Hexadecenoate (n-C16:1)  (cytoplasm)
   Genes: WP_004225984.1 or WP_004230218.1 or BFZC1_RS04435 or BFZC1_RS04735

188. Lysophospholipase L2 (2-acylglycerophosphoethanolamine, n-C18:0), EC 3.1.1.5
   2-Acyl-sn-glycero-3-phosphoethanolamine (n-C18:0) + H2O -> sn-Glycero-3-phosphoethanolamine + H+ + octadecanoate (n-C18:0)  (cytoplasm)
   Genes: WP_004230218.1 or WP_004225984.1 or BFZC1_RS04435 or BFZC1_RS04735

189. Lysophospholipase L2 (2-acylglycerophosphoethanolamine, n-C18:1), EC 3.1.1.5
   2-Acyl-sn-glycero-3-phosphoethanolamine (n-C18:1) + H2O -> sn-Glycero-3-phosphoethanolamine + H+ + octadecenoate (n-C18:1)  (cytoplasm)
   Genes: WP_004225984.1 or WP_004230218.1 or BFZC1_RS04435 or BFZC1_RS04735

190. Lysophospholipase L2 (2-acylglycerophosphoglycerol, n-C12:0), EC 3.1.1.5
   2-Acyl-sn-glycero-3-phosphoglycerol (n-C12:0) + H2O -> laurate + Glycerophosphoglycerol + H+  (cytoplasm)
   Genes: BFZC1_RS04735 or BFZC1_RS04435 or WP_004230218.1 or WP_004225984.1

191. Lysophospholipase L2 (2-acylglycerophosphoglycerol, n-C14:0), EC 3.1.1.5
   2-Acyl-sn-glycero-3-phosphoglycerol (n-C14:0) + H2O -> Glycerophosphoglycerol + H+ + tetradecanoate (n-C14:0)  (cytoplasm)
   Genes: WP_004225984.1 or WP_004230218.1 or BFZC1_RS04435 or BFZC1_RS04735

192. Lysophospholipase L2 (2-acylglycerophosphoglycerol, n-C14:1), EC 3.1.1.5
   2-Acyl-sn-glycero-3-phosphoglycerol (n-C14:1) + H2O -> Glycerophosphoglycerol + H+ + tetradecenoate (n-C14:1)  (cytoplasm)
   Genes: BFZC1_RS04735 or WP_004230218.1 or WP_004225984.1 or BFZC1_RS04435

193. Lysophospholipase L2 (2-acylglycerophosphoglycerol, n-C16:0), EC 3.1.1.5
   2-Acyl-sn-glycero-3-phosphoglycerol (n-C16:0) + H2O -> Glycerophosphoglycerol + H+ + Hexadecanoate (n-C16:0)  (cytoplasm)
   Genes: BFZC1_RS04435 or WP_004225984.1 or WP_004230218.1 or BFZC1_RS04735

194. Lysophospholipase L2 (2-acylglycerophosphoglycerol, n-C16:1), EC 3.1.1.5
   2-Acyl-sn-glycero-3-phosphoglycerol (n-C16:1) + H2O -> Glycerophosphoglycerol + H+ + Hexadecenoate (n-C16:1)  (cytoplasm)
   Genes: BFZC1_RS04735 or WP_004225984.1 or WP_004230218.1 or BFZC1_RS04435

195. Lysophospholipase L2 (2-acylglycerophosphoglycerol, n-C18:0), EC 3.1.1.5
   2-Acyl-sn-glycero-3-phosphoglycerol (n-C18:0) + H2O -> Glycerophosphoglycerol + H+ + octadecanoate (n-C18:0)  (cytoplasm)
   Genes: BFZC1_RS04735 or BFZC1_RS04435 or WP_004230218.1 or WP_004225984.1

196. Lysophospholipase L2 (2-acylglycerophosphoglycerol, n-C18:1), EC 3.1.1.5
   2-Acyl-sn-glycero-3-phosphoglycerol (n-C18:1) + H2O -> Glycerophosphoglycerol + H+ + octadecenoate (n-C18:1)  (cytoplasm)
   Genes: BFZC1_RS04435 or WP_004225984.1 or WP_004230218.1 or BFZC1_RS04735

197. CTP:N-methylethanolamine-phosphate cytidylyltransferase
   N-methylethanolaminium phosphate(1-) + CTP + H+ <-> CDP-N-methylethanolamine + Diphosphate  (cytoplasm)
   Genes: BFZC1_RS22000 or WP_004233579.1

198. Phosphoethanolamine Cytidyltransferase, EC 2.7.7.14
   CTP + O-phosphonatoethanaminium(1-) + H+ -> CDP-ethanolamine(1-) + Diphosphate  (cytoplasm)
   Genes: BFZC1_RS22410 or BFZC1_RS06515

199. Alkyl Acylglycerol Phosphoethanolamine Transferase
   1-alkyl 2-acylglycerol + CDP-ethanolamine(1-) + H+ -> 1-alkyl 2-acylglycerol 3-phosphoethanolamine + CMP + H2O  (cytoplasm)
   Genes: WP_004224845.1 or BFZC1_RS01445

Subsystem: Glycerophospholipid metabolism